Organism: Phyllostachys edulis
Source: MapMan bin assignment (PLAZA 5.0)

Genes assigned to this bin (1):
- PH02Gene45326

MapMan bin: External stimuli response > light > UV-A/blue light > phototropin-mediated photoperception > regulator kinase (BLUS)
Identifier: 26.1.2.2.2
Parent bin: External stimuli response > light > UV-A/blue light > phototropin-mediated photoperception
